Pathway: Fructose and mannose metabolism - Mangrovibacter phragmitis
KEGG pathway mphg00051
Organism: Mangrovibacter phragmitis (Prokaryotes > Bacteria > Enterobacteria > Mangrovibacter)
Derived from the reference map by orthology, which does not show that the pathway is active here.
Class: Metabolism > Carbohydrate metabolism

[GDP-Man biosynthesis, Fru-6P => GDP-Man (module M01000, complete in this genome)]
1) D-Fructose 6-phosphate <=> D-Mannose 6-phosphate. D-Mannose 6-phosphate <=> D-Fructose 6-phosphate (R00772, EC 5.3.1.8). Catalysed by mannose-6-phosphate isomerase: manA (MPHASIOC01_001120).
2) D-Mannose 6-phosphate <=> D-Mannose 1-phosphate (R01818, EC 5.4.2.8). Catalysed by phosphomannomutase: MPHASIOC01_002270, cpsG (MPHASIOC01_002297).
3) D-Mannose 1-phosphate => GDP-mannose. GTP + D-Mannose 1-phosphate <=> Diphosphate + GDP-mannose (R00885, EC 2.7.7.13). Catalysed by mannose-1-phosphate guanylyltransferase: MPHASIOC01_002271, cpsB (MPHASIOC01_002298).

[GDP-L-Fuc biosynthesis, GDP-Man => GDP-L-Fuc (module M01016, complete in this genome)]
1) GDP-mannose => GDP-4-dehydro-6-deoxy-D-mannose. GDP-mannose <=> GDP-4-dehydro-6-deoxy-D-mannose + H2O (R00888, EC 4.2.1.47). Catalysed by GDPmannose 4,6-dehydratase: gmd (MPHASIOC01_002302).
2) GDP-4-dehydro-6-deoxy-D-mannose => GDP-L-fucose. GDP-L-fucose + NADP+ <=> GDP-4-dehydro-6-deoxy-D-mannose + NADPH + H+ (R05692, EC 1.1.1.271). Catalysed by GDP-L-fucose synthase: MPHASIOC01_002301.

[Further reactions]
- D-Fructose => D-Fructose 6-phosphate. ATP + D-Fructose <=> ADP + D-Fructose 6-phosphate (R00760, EC 2.7.1.4). Catalysed by fructokinase: MPHASIOC01_000189, MPHASIOC01_000303, mak (MPHASIOC01_004196).
- D-Fructose 6-phosphate => D-Fructose 1,6-bisphosphate. ATP + D-Fructose 6-phosphate <=> ADP + D-Fructose 1,6-bisphosphate (R00756, EC 2.7.1.11). Catalysed by 6-phosphofructokinase 1: MPHASIOC01_004789, pfkA (MPHASIOC01_005322); 6-phosphofructokinase 2: pfkB (MPHASIOC01_001025).
- D-Fructose 1,6-bisphosphate => D-Fructose 6-phosphate. D-Fructose 1,6-bisphosphate + H2O <=> D-Fructose 6-phosphate + Orthophosphate (R00762, EC 3.1.3.11). Catalysed by fructose-1,6-bisphosphatase II: glpX (MPHASIOC01_005315); fructose-1,6-bisphosphatase I: fbp (MPHASIOC01_004895).
- D-Fructose 1,6-bisphosphate <=> D-Glyceraldehyde 3-phosphate. D-Fructose 1,6-bisphosphate <=> Glycerone phosphate + D-Glyceraldehyde 3-phosphate (R01068, EC 4.1.2.13). Catalysed by fructose-bisphosphate aldolase, class II: MPHASIOC01_000187, MPHASIOC01_000188, fbaA (MPHASIOC01_003328), MPHASIOC01_004786; fructose-bisphosphate aldolase, class I: fbaB (MPHASIOC01_002339).
- D-Glyceraldehyde 3-phosphate <=> Glycerone phosphate (R01015, EC 5.3.1.1). Catalysed by triosephosphate isomerase (TIM): tpiA (MPHASIOC01_005319).
- D-Fructose 1-phosphate <=> Glycerone phosphate + D-Glyceraldehyde (R02568, EC 4.1.2.13). Catalysed by fructose-bisphosphate aldolase, class II: MPHASIOC01_000187, MPHASIOC01_000188, fbaA, MPHASIOC01_004786; fructose-bisphosphate aldolase, class I: fbaB.
- D-Fructose 1-phosphate => D-Fructose 1,6-bisphosphate. ATP + D-Fructose 1-phosphate <=> ADP + D-Fructose 1,6-bisphosphate (R13203, EC 2.7.1.56). Catalysed by 1-phosphofructokinase: fruK (MPHASIOC01_002466).
- D-Fructose => D-Fructose 1-phosphate. Protein N(pi)-phospho-L-histidine + D-Fructose <=> Protein histidine + D-Fructose 1-phosphate (R03232, EC 2.7.1.202). Catalysed by fructose PTS system EIIA component: MPHASIOC01_000184; fructose PTS system EIIB component: MPHASIOC01_000185; fructose PTS system EIIBC or EIIC component: MPHASIOC01_000186, fruA (MPHASIOC01_002465).
- D-Mannose => D-Mannose 6-phosphate. Protein N(pi)-phospho-L-histidine + D-Mannose <=> Protein histidine + D-Mannose 6-phosphate (R02630, EC 2.7.1.191). Catalysed by mannose PTS system EIIAB component: manX (MPHASIOC01_001493); mannose PTS system EIIC component: MPHASIOC01_001494; mannose PTS system EIID component: MPHASIOC01_001495.
- 2-(alpha-D-Mannosyl)-3-phosphoglycerate => 2-O-(alpha-D-Mannosyl)-D-glycerate. 2-(alpha-D-Mannosyl)-3-phosphoglycerate + H2O <=> 2-O-(alpha-D-Mannosyl)-D-glycerate + Orthophosphate (R05790, EC 3.1.3.70). Catalysed by mannosyl-3-phosphoglycerate phosphatase: MPHASIOC01_001650.
- L-Rhamnose <=> L-Rhamnulose (R02437, EC 5.3.1.14). Catalysed by L-rhamnose isomerase: rhaA (MPHASIOC01_000207).
- L-Rhamnulose => L-Rhamnulose 1-phosphate. ATP + L-Rhamnulose <=> ADP + L-Rhamnulose 1-phosphate (R03014, EC 2.7.1.5). Catalysed by rhamnulokinase: rhaB (MPHASIOC01_000208).
- L-Rhamnulose 1-phosphate => (S)-Lactaldehyde + Glycerone phosphate. L-Rhamnulose 1-phosphate <=> Glycerone phosphate + (S)-Lactaldehyde (R02263, EC 4.1.2.19). Catalysed by rhamnulose-1-phosphate aldolase: rhaD (MPHASIOC01_000206).
- alpha-D-Glucose <=> D-Fructose (R00878, EC 5.3.1.5). Catalysed by xylose isomerase: xylA (MPHASIOC01_000244).
- D-Sorbitol => Sorbitol 6-phosphate. Protein N(pi)-phospho-L-histidine + D-Sorbitol <=> Protein histidine + Sorbitol 6-phosphate (R05820, EC 2.7.1.198). Catalysed by glucitol/sorbitol PTS system EIIA component: srlB (MPHASIOC01_003114); glucitol/sorbitol PTS system EIIB component: MPHASIOC01_003113; glucitol/sorbitol PTS system EIIC component: MPHASIOC01_003112.
- Sorbitol 6-phosphate <=> D-Fructose 6-phosphate. Sorbitol 6-phosphate + NAD+ <=> D-Fructose 6-phosphate + NADH + H+ (R07133, EC 1.1.1.140). Catalysed by sorbitol-6-phosphate 2-dehydrogenase: srlD (MPHASIOC01_003115).
- D-Mannitol 1-phosphate <=> D-Fructose 6-phosphate. D-Mannitol 1-phosphate + NAD+ <=> D-Fructose 6-phosphate + NADH + H+ (R00758, EC 1.1.1.17). Catalysed by mannitol-1-phosphate 5-dehydrogenase: mtlD (MPHASIOC01_000222).
- Mannitol <=> D-Fructose. Mannitol + NAD+ <=> D-Fructose + NADH + H+ (R00868, EC 1.1.1.11). Catalysed by D-arabinitol 4-dehydrogenase: MPHASIOC01_004791.
- D-Mannitol 1-phosphate <=> Mannitol. D-Mannitol 1-phosphate + H2O <=> Mannitol + Orthophosphate (R02167, EC 3.1.3.22). Catalysed by mannitol-1-/sugar-/sorbitol-6-phosphatase: MPHASIOC01_002616; mannitol-1-/sugar-/sorbitol-6-/2-deoxyglucose-6-phosphatase: hxpB (MPHASIOC01_001022), MPHASIOC01_004794.
- Mannitol => D-Mannitol 1-phosphate. Protein N(pi)-phospho-L-histidine + Mannitol <=> Protein histidine + D-Mannitol 1-phosphate (R02704, EC 2.7.1.197). Catalysed by mannitol PTS system EIICBA or EIICB component: MPHASIOC01_000223.

[Modules complete in this genome]
- GDP-L-Fuc biosynthesis, GDP-Man => GDP-L-Fuc (M01016)
- GDP-Man biosynthesis, Fru-6P => GDP-Man (M01000)
